Organism: Lachnellula subtilissima. Proteins placed by automatic annotation (unreviewed entries).

Sub-pathway: sulfite from sulfate
Step 1 of 3: sulfate adenylyltransferase (EC 2.7.7.4); adenylyl-sulfate kinase (EC 2.7.1.25). Genes: MET3 (LSUB1_G008615, A0A8H8RA27)
  sulfate + ATP + H(+) = adenosine 5'-phosphosulfate + diphosphate [RHEA:18133]
  adenosine 5'-phosphosulfate + ATP = 3'-phosphoadenylyl sulfate + ADP + H(+) [RHEA:24152]
Step 2 of 3: adenylyl-sulfate kinase (EC 2.7.1.25). Genes: met14 (LSUB1_G007479, A0A8H8RD41)
  adenosine 5'-phosphosulfate + ATP = 3'-phosphoadenylyl sulfate + ADP + H(+) [RHEA:24152]

Pathway: hydrogen sulfide biosynthesis (sulfur metabolism) in Lachnellula subtilissima.
